EMBL GEMs Devosia geojensis BD c194: Inorganic Ion Transport and Metabolism
Organism: Devosia geojensis BD c194
33 reactions and 36 genes.
The model file names no subsystems; reactions are grouped by the subsystem or pathway that their identifiers have in BiGG, VMH, KEGG or MetaCyc, so a group may be only a fragment of its pathway.

- H+ [cytosol] + 2 Chloride [periplasm] -> 2 Chloride [cytosol] + H+ [periplasm]. Chloride transport out via proton antiport (2:1) (periplasm), no gene assigned.
- Reduced FMN + Isethionic acid + O2 -> FMN + Glycolaldehyde + H+ + H2O + Sulfite in the cytosol. FMNH2-dependent monooxygenase (EC 1.14.14.5), encoded by WP_046108621.1.
- Reduced FMN + Methanesulfonate + O2 -> Formaldehyde + FMN + H+ + H2O + Sulfite in the cytosol. FMNH2-dependent monooxygenase (methanesulfonate) (EC 1.14.14.5), encoded by WP_046108621.1.
- Ethanesulfonate + Reduced FMN + O2 -> Acetaldehyde + FMN + H+ + H2O + Sulfite in the cytosol. FMNH2-dependent monooxygenase (ethanesulfonate), encoded by WP_046108621.1.
- Butanesulfonate + Reduced FMN + O2 -> Butanal + FMN + H+ + H2O + Sulfite in the cytosol. FMNH2-dependent monooxygenase (butanesulfonate) (EC 1.14.14.5), encoded by WP_046108621.1.
- Reduced FMN + O2 + Sulfoacetate -> FMN + Glyoxylate + H+ + H2O + Sulfite in the cytosol. FMNH2-dependent monooxygenase (sulfoacetate), encoded by WP_046108621.1.
- ATP [cytosol] + H2O [cytosol] + Fe2+ [periplasm] -> ADP [cytosol] + Fe2+ [cytosol] + H+ [cytosol] + Phosphate [cytosol]. Iron (II) transport via ABC system (periplasm), encoded by WP_046106754.1 or WP_046109444.1.
- ATP [cytosol] + H2O [cytosol] + Fe3+ [periplasm] -> ADP [cytosol] + Fe3+ [cytosol] + H+ [cytosol] + Phosphate [cytosol]. Iron (III) transport via ABC system (periplasm to cytoplasm) (EC 3.6.3.30), encoded by WP_046106530.1 and WP_046110214.1 and WP_083989057.1.
- ATP [cytosol] + H2O [cytosol] + Fe-enterobactin [periplasm] -> ADP [cytosol] + Fe-enterobactin [cytosol] + H+ [cytosol] + Phosphate [cytosol]. Fe-enterobactin transport via ABC system (periplasm) (EC 3.6.3.34), encoded by (WP_046107739.1 and WP_046108445.1 and WP_046108913.1 and WP_052731864.1) or (WP_046108443.1 and WP_046108445.1 and WP_046108912.1 and WP_046108913.1) or (WP_046108445.1 and WP_046108912.1 and WP_046108913.1 and WP_052731864.1).
- Flavin adenine dinucleotide reduced + 2 Fe-enterobactin -> 2 Enterochelin + Flavin adenine dinucleotide oxidized + 2 Fe2+ + 2 H+ in the cytosol. Fe-enterobactin reduction (Fe(III)-unloading), no gene assigned.
- Enterochelin [periplasm] + H+ [periplasm] -> H+ [cytosol] + Enterochelin [extracellular space]. Enterochelin transport (secretion periplasm), encoded by WP_083989004.1.
- Magnesium [periplasm] -> Magnesium [cytosol]. Magnesium (+2) transport in via diffusion, encoded by WP_046109830.1.
- ATP [cytosol] + H2O [cytosol] + Molybdate [periplasm] -> ADP [cytosol] + H+ [cytosol] + Molybdate [cytosol] + Phosphate [cytosol]. Molybdate transport via ABC system (periplasm) (EC 3.6.3.29), encoded by WP_046110150.1 and WP_046110151.1 and WP_046110152.1 and WP_046110177.1.
- Sodium [cytosol] + H+ [periplasm] -> H+ [cytosol] + Sodium [periplasm]. Sodium transport out via proton antiport (cytoplasm to periplasm), encoded by WP_046108996.1.
- Ammonium [periplasm] <-> Ammonium [cytosol]. Ammonia reversible transport (periplasm), encoded by WP_046110562.1 (can also be spontaneous).
- ATP [cytosol] + H2O [cytosol] + Salmochelin-S4-Fe-III [periplasm] -> ADP [cytosol] + H+ [cytosol] + Phosphate [cytosol] + Salmochelin-S4-Fe-III [cytosol]. Salmochelin S4 Fe III transport via ABC system periplasm, encoded by (WP_046107739.1 and WP_046108445.1 and WP_046108913.1 and WP_052731864.1) or (WP_046108443.1 and WP_046108445.1 and WP_046108912.1 and WP_046108913.1) or (WP_046108445.1 and WP_046108912.1 and WP_046108913.1 and WP_052731864.1).
- Flavin adenine dinucleotide reduced + 2 Salmochelin-S4-Fe-III -> Flavin adenine dinucleotide oxidized + 2 Fe2+ + 2 H+ + 2 Salmochelin-S4 in the cytosol. Salmochelin S4 Fe III reduction Fe III unloading, no gene assigned.
- H+ [periplasm] + Salmochelin-S4 [periplasm] -> H+ [cytosol] + Salmochelin-S4 [extracellular space]. Salmochelin S4 transport secretion periplasm, no gene assigned.
- ATP [cytosol] + H2O [cytosol] + Sulfate [periplasm] -> ADP [cytosol] + H+ [cytosol] + Phosphate [cytosol] + Sulfate [cytosol]. Sulfate transport via ABC system (periplasm) (EC 3.6.3.25), encoded by WP_046110150.1 and WP_046110151.1 and WP_046110152.1 and WP_046110177.1.
- ATP [cytosol] + H2O [cytosol] + Thiosulfate [periplasm] -> ADP [cytosol] + H+ [cytosol] + Phosphate [cytosol] + Thiosulfate [cytosol]. Thiosulfate transport via ABC system (periplasm) (EC 3.6.3.25), encoded by WP_046110150.1 and WP_046110151.1 and WP_046110152.1 and WP_046110177.1.
- Co2+ [cytosol] + H+ [periplasm] -> H+ [cytosol] + Co2+ [periplasm]. Cobalt (Co+2) transport out via proton antiport (periplasm), encoded by WP_046107547.1.
- Co2+ [periplasm] -> Co2+ [cytosol]. Cobalt transport in via permease (no H+), encoded by WP_046109830.1.
- ATP [cytosol] + Cu2+ [cytosol] + H2O [cytosol] -> ADP [cytosol] + H+ [cytosol] + Phosphate [cytosol] + Cu2+ [periplasm]. Copper (Cu+2) ABC transporter (periplasm) (EC 3.6.3.4), encoded by WP_083988979.1.
- Cu2+ [periplasm] -> Cu2+ [cytosol]. Copper transport in via permease (no H+), no gene assigned.
- ATP [cytosol] + H2O [cytosol] + Potassium [periplasm] -> ADP [cytosol] + H+ [cytosol] + Potassium [cytosol] + Phosphate [cytosol]. Potassium ABC transporter (periplasm) (EC 3.6.3.12), encoded by WP_046107117.1 and WP_046107118.1 and WP_046107119.1.
- Potassium [cytosol] + H+ [periplasm] -> H+ [cytosol] + Potassium [periplasm]. Potassium transport out via proton antiport (periplasm), encoded by WP_046108996.1 or WP_046110654.1 or WP_052731733.1 or WP_052731996.1.
- H+ [periplasm] + Potassium [periplasm] -> H+ [cytosol] + Potassium [cytosol]. Potassium transport in via proton symport (periplasm), encoded by WP_083988911.1.
- Mn2+ [cytosol] + H+ [periplasm] -> H+ [cytosol] + Mn2+ [periplasm]. Manganese (Mn+2) transport out via proton antiport (periplasm), encoded by WP_046107547.1.
- ATP [cytosol] + H2O [cytosol] + Mn2+ [periplasm] -> ADP [cytosol] + H+ [cytosol] + Mn2+ [cytosol] + Phosphate [cytosol]. Manganese Mn2 transport via ABC system periplasm (EC 3.6.3.35), encoded by WP_046107015.1 and WP_046107017.1 and WP_046107018.1 and WP_083988679.1.
- Nickel [cytosol] + H+ [periplasm] -> H+ [cytosol] + Nickel [periplasm]. Nickle (Ni+2) transport out via proton antiport (periplasm), encoded by WP_046107547.1.
- Nickel [periplasm] -> Nickel [cytosol]. Nickel (+2) transport in via permease (no H+), encoded by WP_046109830.1.
- Zinc [cytosol] + H+ [periplasm] -> H+ [cytosol] + Zinc [periplasm]. Zinc (Zn+2) transport out via proton antiport (periplasm), encoded by WP_046107547.1.
- ATP [cytosol] + H2O [cytosol] + Zinc [periplasm] -> ADP [cytosol] + H+ [cytosol] + Phosphate [cytosol] + Zinc [cytosol]. Zinc (Zn+2) transport via ABC system (periplasm) (EC 3.6.3.5), encoded by WP_046107918.1 and WP_046107919.1 and WP_046107922.1.

Genes: WP_046107547.1, WP_046109830.1, WP_083988979.1, WP_046108621.1, WP_046106754.1, WP_046109444.1, WP_046106530.1, WP_046110214.1, WP_083989057.1, WP_046107739.1, WP_046108445.1, WP_046108913.1, WP_052731864.1, WP_046108443.1, WP_046108912.1, WP_083989004.1, WP_046107117.1, WP_046107118.1, WP_046107119.1, WP_083988911.1, WP_046108996.1, WP_046110654.1, WP_052731733.1, WP_052731996.1, WP_046107015.1, WP_046107017.1, WP_046107018.1, WP_083988679.1, WP_046110150.1, WP_046110151.1, WP_046110152.1, WP_046110177.1, WP_046110562.1, WP_046107918.1, WP_046107919.1, WP_046107922.1